Mycolic acid biosynthesis - Candidatus Protofrankia datiscae
KEGG pathway fsy00074
Organism: Candidatus Protofrankia datiscae (Prokaryotes > Bacteria > Actinomycetota > Protofrankia)
The steps and any description are KEGG's general ones. This genome's genes are matched to them by orthology.
Class: Metabolism > Lipid metabolism

Reactions:
* Acetyl-CoA => Malonyl-CoA. ATP + Acetyl-CoA + HCO3- <=> ADP + Orthophosphate + Malonyl-CoA (R00742, EC 6.4.1.2). Catalysed by acetyl-CoA/propionyl-CoA/long-chain acyl-CoA carboxylase, biotin carboxylase, biotin carboxyl carrier protein: FsymDg_1027; acetyl-CoA/propionyl-CoA carboxylase carboxyl transferase subunit: FsymDg_1954, FsymDg_2633, FsymDg_3572.
* Malonyl-CoA + Acyl-carrier protein => Malonyl-[acyl-carrier protein]. Malonyl-CoA + Acyl-carrier protein <=> CoA + Malonyl-[acyl-carrier protein] (R01626, EC 2.3.1.39). Catalysed by [acyl-carrier-protein] S-malonyltransferase: FsymDg_3059, FsymDg_3568.
* Long-chain trans-2-enoyl-[acyl-carrier protein] => Long-chain acyl-[acyl-carrier protein]. Long-chain acyl-[acyl-carrier protein] + NAD+ <=> Long-chain trans-2-enoyl-[acyl-carrier protein] + NADH + H+ (R13261, EC 1.3.1.118). Catalysed by meromycolic acid enoyl-[acyl-carrier protein] reductase: FsymDg_1766.
* Very-long-chain trans-2-enoyl-[acyl-carrier protein] => Very-long-chain acyl-[acyl-carrier protein]. Very-long-chain acyl-[acyl-carrier protein] + NAD+ <=> Very-long-chain trans-2-enoyl-[acyl-carrier protein] + NADH + H+ (R13265, EC 1.3.1.118). Catalysed by meromycolic acid enoyl-[acyl-carrier protein] reductase: FsymDg_1766.
* Ultra-long-chain mono-unsaturated trans-2-enoyl-[acyl-carrier protein] => Ultra-long-chain mono-unsaturated acyl-[acyl-carrier protein]. Ultra-long-chain mono-unsaturated acyl-[acyl-carrier protein] + NAD+ <=> Ultra-long-chain mono-unsaturated trans-2-enoyl-[acyl-carrier protein] + NADH + H+ (R13269, EC 1.3.1.118). Catalysed by meromycolic acid enoyl-[acyl-carrier protein] reductase: FsymDg_1766.
* Ultra-long-chain di-unsaturated trans-2-enoyl-[acyl-carrier protein] => Ultra-long-chain di-unsaturated acyl-[acyl-carrier protein]. Ultra-long-chain di-unsaturated acyl-[acyl-carrier protein] + NAD+ <=> Ultra-long-chain di-unsaturated trans-2-enoyl-[acyl-carrier protein] + NADH + H+ (R13273, EC 1.3.1.118). Catalysed by meromycolic acid enoyl-[acyl-carrier protein] reductase: FsymDg_1766.
* Very-long-chain acyl-CoA => Very-long-chain alpha-carboxyacyl-CoA. ATP + Very-long-chain acyl-CoA + HCO3- <=> ADP + Orthophosphate + Very-long-chain alpha-carboxyacyl-CoA (R13256, EC 6.4.1.-). Catalysed by acetyl-CoA/propionyl-CoA/long-chain acyl-CoA carboxylase, biotin carboxylase, biotin carboxyl carrier protein: FsymDg_1027; propionyl-CoA/long-chain acyl-CoA carboxylase carboxyl transferase subunit: FsymDg_1029.

Other genes on the map:
* FsymDg_1320: hypothetical protein [K02078]
* FsymDg_1974: phosphopantetheine-binding protein [K02078]
* FsymDg_2771: phosphopantetheine-binding protein [K02078]
* FsymDg_2912: phosphopantetheine-binding protein [K02078]
* FsymDg_3570: Acyl carrier protein [K02078]
* FsymDg_1327: fatty acid desaturase type 2 [K03921; EC 1.14.19.2, 1.14.19.11, 1.14.19.26]
